Vesicle trafficking > ER export trafficking > Coat protein II (COPII) coatomer machinery > coat protein complex > Sec23/24 cargo adaptor subcomplex > component Sec24
Lupinus albus, MapMan bin assignment (PLAZA 5.0)

Identifier: 22.1.1.1.3.2
Parent bin: Vesicle trafficking > ER export trafficking > Coat protein II (COPII) coatomer machinery > coat protein complex > Sec23/24 cargo adaptor subcomplex

Genes assigned to this bin (6):
- Lalb_Chr02g0143321
- Lalb_Chr02g0147621
- Lalb_Chr06g0163581
- Lalb_Chr15g0077731
- Lalb_Chr18g0046161
- Lalb_Chr21g0306881
